Glycogen biosynthesis in Streptomyces zagrosensis

Class: Glycan biosynthesis. Proteins placed by automatic annotation (unreviewed entries).

Member: maltokinase (EC 2.7.1.175). Genes: FHS42_002900 (A0A7W9Q8Z0)
  D-maltose + ATP = alpha-maltose 1-phosphate + ADP + H(+) [RHEA:31915]
Other members. Genes: glgB (FHS42_002899, A0A7W9Q907)
